Organism: Euroglyphus maynei. Proteins placed by automatic annotation (unreviewed entries).

Other members. Genes: BLA29_006278 (A0A1Y3ARI7), BLA29_008842 (A0A1Y3ARX7), BLA29_000145 (A0A1Y3BTP6)

Pathway: protein sumoylation (protein modification) in Euroglyphus maynei.
